# Cell wall organisation > pectin > rhamnogalacturonan I > modification and degradation > rhamnogalacturonan-I galactose oxidase (RUBY)

Organism: Magnolia biondii
Source: MapMan bin assignment (PLAZA 5.0)

Genes assigned to this bin (1):
- MBI05_g16279_MAGBIO

Identifier: 21.3.2.2.1
Parent bin: Cell wall organisation > pectin > rhamnogalacturonan I > modification and degradation
